MapMan bin: Protein homeostasis > protein quality control > smallHsp holdase chaperone activities > class-C-VI protein
Species: Quercus lobata
Database: MapMan bin assignment (PLAZA 5.0)
Identifier: 19.1.8.6
Parent bin: Protein homeostasis > protein quality control > smallHsp holdase chaperone activities

Genes assigned to this bin (1):
- LOC115957328 (HSP20-like chaperones superfamily protein)
